# Trichoderma reesei (Trire2)

Carbohydrate-active enzymes of this genome, by CAZy family (JGI protein ids).
Taxonomy ID: 431241
Lineage: cellular organisms; Eukaryota; Opisthokonta; Fungi; Dikarya; Ascomycota; saccharomyceta; Pezizomycotina; leotiomyceta; sordariomyceta; Sordariomycetes; Hypocreomycetidae; Hypocreales; Hypocreaceae; Trichoderma; Trichoderma reesei
PMID: 18454138
Glycoside Hydrolases (GH) in 215 proteins; GlycosylTransferases (GT) in 96 proteins; Polysaccharide Lyases (PL) in 6 proteins; Carbohydrate Esterases (CE) in 13 proteins; Auxiliary Activitys (AA) in 31 proteins; Carbohydrate-Binding Modules (CBM) in 47 proteins

GH1
  120749
  22197
GH2
  69245
  77299
  57857
  5836
  62166
  59689
  76852
GH3
  108671
  121127
  82227
  121735
  46816
  69557
  47268
  79669
  76227
  104797
  66832
  76672
  58450
GH5
  53731
  64375
  71554
  64906
  77506
  82616
  56996
GH7+CBM1
  122081
  123989
GH10
  120229
GH11
  112392
  74223
  123818
GH12
  123232
  77284
GH13
  105956
  59578
  108477
GH13+GH133
  57128
GH15
  65333
GH15+CBM20
  1885
GH16
  55886
  70542
  71399
  49274
  122511
  38536
  123726
  50215
  41768
  58239
  121294
  39755
  65406
  73101
  66843
GH17
  49193
  66792
  110281
  39942
  76700
GH18
  65162
  2735
  66041
  59791
  59082
  62645
  43873
  121355
  119859
  62704
  80833
  56448
  81598
GH18+CBM1
  68347
  124043
  110317
GH20
  105931
  21725
  23346
GH24
  109278
GH25
  103458
GH27
  27259
  55999
  72704
  75015
  65986
  27219
  59391
  72632
GH28
  122780
  103049
  112140
  70186
GH30
  69736
  110894
  111849
  69276
  3094
GH31
  82235
  60085
  121351
  69944
GH35
  80240
GH36
  124016
  64827
GH37
  120676
  123226
GH38
  3196
GH39
  73102
GH43
  68064
GH43+CBM91
  3739
GH45+CBM1
  49976
GH47
  64285
  111953
  79044
  22252
  45717
  65380
  79960
  2662
GH54+CBM42
  123283
  55319
GH55
  56418
  108776
  121746
  73248
  54242
  70845
GH62
  76210
GH63
  22072
GH64
  65137
  123639
  124175
GH65
  25224
GH65+CBMnc
  123456
GH67
  72526
GH71
  71532
  73179
GH71+CBM24+CBM24
  120873
  108672
GH72
  78713
  77942
  123538
GH72+CBM43
  22914
  82633
GH74+CBM1
  49081
GH75
  66789
  42152
  70341
GH76
  49409
  69123
  67844
  53542
  74807
  122495
  55802
GH78
  58887
GH79
  72568
  73005
  106575
  71394
GH81
  79602
GH81+CBM92
  73256
GH89
  69700
  58117
GH92
  60635
  69493
  57098
  74198
  111733
  79921
  55733
GH95
  58802
  5807
  72488
  111138
GH105
  57179
GH115
  79606
GH125
  103995
  70373
GH128
  81541
  59628
  54198
  66303
GH132
  38441
  104664
GH152
  109835
GH154
  3481
GH195
  105288
  121136
GHnc
  68067
  112124
  104067
  69928
  27395
  103050
  75036
  109392
  111729
  110848
  4221
  105246
  65039
GT1
  68821
  62182
  63328
  105924
  77547
  80654
  74505
  62424
GT2
  71563
  122993
  55341
  77283
  79396
  121227
  51492
  124228
  122172
  74168
  67600
  112271
  58188
GT3
  44529
GT4
  63341
  51153
  70035
  68470
  121491
GT8
  71117
  72012
  30250
GT15
  46421
  21576
  69868
  69211
GT17
  66687
GT20
  48707
  77602
  75295
  73134
GT21
  77227
GT22
  63828
  55005
  75336
  80714
GT24
  62305
GT31
  56328
  72788
GT32
  64925
  65646
  120923
  80340
  109361
  45252
  4561
  46443
GT33
  103850
GT34
  105557
  79832
GT35
  120198
GT39
  22005
  75421
  22527
GT41
  123173
GT48
  78176
GT50
  64543
GT57
  121920
  66814
GT58
  104121
GT59
  56812
GT62
  81211
  82551
  58609
GT64
  56638
  62377
GT66
  120807
GT69
  56876
  70223
  66804
  65817
GT71
  66888
GT76
  56203
GT90
  3914
  123740
  27042
  62603
  55950
  73722
GTnc
  81661
  50212
  60867
  4027
  54633
  122992
  76151
  77557
  112122
PL7
  110259
  103033
PL8
  111245
PL20
  53186
  69189
PL38
  58525
CE4
  105072
CE5
  60489
  44214
  54219
CE5+CBM1
  73632
CE9
  79671
CE16
  103825
  121418
CEnc
  41248
  70021
AA1
  54239
  121098
  57860
  124079
  55566
  102820
  122948
  5119
AA2
  49205
AA3
  22915
  105851
  70910
  73016
  60374
  120008
  123978
  80746
  23367
  80659
  61066
  66795
AA5
  124282
AA6
  78357
AA9
  27554
  120961
AA9+CBM1
  73643
AA11
  22129
  31447
  76065
AA12
  65275
AA14
  58823
CBM1
  123992
  73638
CBM1+CE15
  123940
CBM1+GH5
  120312
CBM1+GH6
  72567
CBM18+CE4
  67678
CBM18+CE4+CBM18
  69490
CBM18+GH16
  76266
CBM21
  123502
CBM48
  52126
  23070
CBM48+GH13
  123368
CBM50
  121579
  123663
CBM50+CBM18+GH18
  72339
  53949
  56894
CBM50+CBM50
  54723
CBM50+CBM50+CBM18+GH18
  108346
CBM50+CBM50+CBM50+CBM50
  105336
CBMnc
  105448
  72071
CBMnc+CBM66
  108348